EMBL GEMs Methylocella silvestris BL2: genome-scale metabolic model of Methylocella silvestris BL2
Built automatically with CarveMe from the RefSeq genome (Machado et al. 2018, PMID 30192979).

The model has 1620 reactions, 1167 metabolites and 746 genes. Metabolites by compartment: cytosol 813, periplasm 197, extracellular space 157.
The model file names no subsystems; reactions are grouped by the subsystem or pathway that their identifiers have in BiGG, VMH, KEGG or MetaCyc, so a group may be only a fragment of its pathway.

Subsystems (reactions, genes):
- Exchange and demand reactions: 158, 0
- Cofactor and Prosthetic Group Biosynthesis: 137, 118
- Cell Envelope Biosynthesis: 133, 49
- Transport, Inner Membrane: 125, 46
- Glycerophospholipid metabolism: 108, 16
- Transport, Outer Membrane Porin: 82, 5
- Alternate Carbon Metabolism: 74, 54
- Nucleotide Salvage Pathway: 59, 38
- Transport: 57, 46
- Membrane Lipid Metabolism: 54, 25
- Inorganic Ion Transport and Metabolism: 44, 41
- Arginine and proline metabolism: 36, 27
- Transport, extracellular: 31, 17
- Murein Recycling: 30, 20
- Oxidative Phosphorylation: 25, 28
- Glycolysis / Gluconeogenesis: 21, 25
- Purine and Pyrimidine Biosynthesis: 20, 21
- Reactions with no subsystem: 20, 11
- Tyrosine, Tryptophan, and Phenylalanine Metabolism: 19, 22
- Valine, leucine, and isoleucine metabolism: 17, 13
- Transport, Outer Membrane: 17, 9
- Aromatic Compounds Degradation, Toluene Pathway: 17, 7
- Methionine Metabolism: 17, 17
- PHAs Metabolism: 14, 1
- Threonine and Lysine Metabolism: 13, 14
- Folate Metabolism: 13, 11
- Murein Biosynthesis: 12, 9
- Pyruvate metabolism: 11, 12
- Citric Acid Cycle: 11, 14
- Cysteine Metabolism: 11, 21
- Pentose phosphate pathway: 11, 9
- Aromatic Compound degradation: 10, 3
- Histidine metabolism: 10, 12
- Glycine and Serine Metabolism: 10, 14
- Nitrogen metabolism: 8, 16
- Phosphate and sulfur: 8, 3
- Vitamins and Cofactor Biosynthesis: 7, 5
- Amino acids and related molecules: 7, 4
- Anaplerotic Reactions: 7, 9
- Alanine and Aspartate Metabolism: 6, 5
- Carbohydrates and related molecules: 6, 3
- Methylglyoxal Metabolism: 5, 7
- Lysine metabolism: 5, 4
- Valine, leucine and isoleucine degradation: 5, 3
- Lipids: 4, 3
- Nucleotides: 4, 3
- Energy Metabolism: 4, 4
- Central Metabolism: 4, 6
- Glutamate metabolism: 4, 9
- Glycine, serine, alanine, and threonine metabolism: 4, 4
- Fatty Acid Metabolism: 4, 2
- Aromatic Compounds Degradation, B Ketoadipate pathway: 3, 1
- Tyrosine metabolism: 3, 2
- 4 hydroxyphenylacetate catabolism: 3, 2
- Butanoate metabolism: 3, 3
- Nucleotide Metabolism: 3, 3
- TCA cycle: 3, 5
- Sulfur metabolism: 3, 3
- Glycine, serine and threonine metabolism: 3, 2
- Membrane bioenergetics: 3, 1
- Folate biosynthesis: 3, 2
- Polyprenyl Metabolism: 3, 2
- Fatty acid activation: 3, 1
- Fructose and mannose metabolism: 3, 3
- Fatty Acid Degradation: 2, 2
- Glycerolipid metabolism: 2, 4
- Redox Metabolism: 2, 4
- Respiratory chain: 2, 1
- Putative Transporters: 2, 1
- Riboflavin metabolism: 2, 2
- Galactose metabolism: 2, 0
- Glyoxylate and dicarboxylate metabolism: 2, 5
- Glyoxylate Metabolism: 2, 1
- NAD Metabolism: 2, 1
- Biomass and maintenance functions: 2, 2
- Gluconeogenesis: 2, 2
- Respiration: 2, 3
- Pentose and glucuronate interconversions: 2, 1
- Benzoate degradation: 1, 2
- Urea cycle and metabolism of amino groups: 1, 1
- Aminosugars metabolism: 1, 0
- Pyruvate Met: 1, 1
- Coenzymes and prosthetic groups: 1, 1
- Purine metabolism (De novo): 1, 0
- Stickland Reaction: 1, 1
- ROS Detoxification: 1, 1
- Cellulose Metabolism: 1, 0
- Other Amino Acid Metabolism: 1, 0
- Alternate Carbon and Nitrogen source, Amines and Polyamines Metabolism: 1, 1
- Purine metabolism: 1, 0
- Methane metabolism: 1, 10
- Glycolysis: 1, 2
- One carbon pool by folate: 1, 1
- Calvin cycle/Pentose phosphate pathway: 1, 1
- Glutathione metabolism: 1, 1
- Channel-type facilitator: 1, 1
- Starch and sucrose metabolism: 1, 1
- Other: 1, 0
- Pyrimidine metabolism: 1, 1
- Amino Acid Metabolism: 1, 1
- Photorespiration/Glyoxylate Degredation: 1, 1
- Aromatic Acid Breakdown: 1, 1
- Nucleotides and nucleic acids: 1, 3
- Vitamin B6 metabolism: 1, 1
- Alternate Carbon source: 1, 0
- Secondary transporters: 1, 0
- Alanine, aspartate and glutamate metabolism: 1, 1
- SUC transport: 1, 0
- Lipopolysaccharide biosynthesis: 1, 1
- Cofactor and Prosthetic Group Metabolism: 1, 3
- Tryptophan metabolism: 1, 1
- UREA CYCLE: 1, 7

Biomass reaction Biomass reaction: 0.000215957 10-Formyltetrahydrofolate + 0.497466 L-Alanine + 0.000215957 S-Adenosyl-L-methionine + 0.286451 L-Arginine + 0.233442 L-Asparagine + 0.233442 L-Aspartate + 52.4155 ATP + 0.00504062 Calcium + 0.00504062 Chloride + 0.000557809 Coenzyme A + 9.68419e-05 Co2+ + 0.129292 CTP + 0.000686609 Cu2+ + 0.0886878 L-Cysteine + 0.0253397 DATP + 0.0261638 DCTP + 0.0261638 DGTP + 0.0253397 DTTP + 0.000215957 Flavin adenine dinucleotide oxidized + 0.00650293 Fe2+ + 0.00756142 Fe3+ + 0.254849 L-Glutamine + 0.254849 L-Glutamate + 0.59329 Glycine + 0.208303 GTP + 47.0666 H2O + 0.0917461 L-Histidine + 0.281354 L-Isoleucine + 0.189029 Potassium + 0.436303 L-Leucine + 0.332324 L-Lysine + 0.148832 L-Methionine + 0.00840103 Magnesium + 0.000215957 5,10-Methylenetetrahydrofolate + 0.000669178 Mn2+ + 9.68419e-05 Menaquinol 8 + 0.00177318 Nicotinamide adenine dinucleotide + 0.000432883 Nicotinamide adenine dinucleotide phosphate + 0.179414 L-Phenylalanine + 0.214074 L-Proline + 0.000215957 Pyridoxal 5'-phosphate + 0.000215957 Riboflavin + 0.208977 L-Serine + 0.004201 Sulfate + 0.000215957 5,6,7,8-Tetrahydrofolate + 0.000215957 Thiamine diphosphate + 0.245675 L-Threonine + 0.0550478 L-Tryptophan + 0.133541 L-Tyrosine + 0.0968419 Undecaprenyl-diphospho-N-acetylmuramoyl-(N-acetylglucosamine)-L-ala-D-glu-meso-2,6-diaminopimeloyl-D-ala-D-ala + 0.139553 UTP + 0.409798 L-Valine + 0.000330231 Zinc => 52.2462 ADP + 52.2462 H+ + 52.242 Phosphate + 0.749462 Diphosphate